PpGpp biosynthesis in Streptococcus constellatus subsp. pharyngis SK1060 = CCUG 46377

Class: Purine metabolism. Proteins placed by automatic annotation (unreviewed entries).

Sub-pathway: ppGpp from GTP
Step 1 of 2: GTP diphosphokinase (EC 2.7.6.5). Genes: ANG5_1768 (F9P7T2)
  GTP + ATP = guanosine 3'-diphosphate 5'-triphosphate + AMP [RHEA:22088]

Not placed at a step:
Other members. Genes: ANG5_0095 (U2YA20)
